One subsystem of Gut microbiome atlas model msp_1180, a genome-scale metabolic model of unclassified RF39 Mollicutes (metagenomic species pangenome msp_1180): 8 reactions.
The model file names no subsystems; reactions are grouped by the subsystem or pathway that their identifiers have in BiGG, VMH, KEGG or MetaCyc, so a group may be only a fragment of its pathway.

reaction | equation | compartment | EC | gene rule | PMID
Glycerol:NAD+ oxidoreductase | NADH + H+ + D-Glyceraldehyde → NAD + Glycerol | cytosol | 1.1.1.1, 1.1.1.2, 1.1.1.21, 1.1.1.72 | - | -
Glycerol:NADP+ oxidoreductase | NADPH + H+ + D-Glyceraldehyde → NADP + Glycerol | cytosol | 1.1.1.1, 1.1.1.2, 1.1.1.21, 1.1.1.72 | - | -
Glycerol-ester acylhydrolase | H2O + Glyceride → Carboxylic acid + H+ + Glycerol | cytosol | 3.1.1.23, 3.1.1.79 | - | -
acyl-CoA:sn-glycerol-3-phosphate 1-O-acyltransferase | Glycerol-3-phosphate + Acyl-CoA → CoA + 1-Acyl-sn-glycerol 3-phosphate | cytosol | 2.3.1.15 | - | -
Phosphatidylglycerol:membrane-derived-oligosaccharide-D-glucose | Phosphatidylglycerol + Diglucosyl-diacylglycerol ⇌ 1,2-Diacyl-sn-glycerol + Glycerophosphoglycoglycerolipid | cytosol | 2.7.8.20 | - | -
ATP:1,2-diacylglycerol 3-phosphotransferase | ATP + 1,2-Diacyl-sn-glycerol → ADP + 1,2-diacyl-sn-glycerol 3-phosphate | cytosol | 2.7.1.107 | - | -
UDPglucose:1,2-diacylglycerol 3-D-glucosyltransferase | UDP-glucose + 1,2-Diacyl-sn-glycerol ⇌ UDP + Glcbeta1->3acyl2Gro | cytosol | 2.4.1.157 | - | -
Digalactosyl-diacylglycerol galactohydrolase | H2O + DGDG → Galactose + MGDG | cytosol | 3.2.1.22 | - | -

Subsystem: Glycerolipid metabolism